# Phytohormone action > abscisic acid > conjugation and degradation

Organism: Vanilla planifolia
Source: MapMan bin assignment (PLAZA 5.0)

Phytohormone action > abscisic acid > conjugation and degradation > abscisic acid hydroxylase (3):
HPP92_004222 HPP92_010966 HPP92_015144

Identifier: 11.1.3
Parent bin: Phytohormone action > abscisic acid
Child terms with annotated genes: Phytohormone action > abscisic acid > conjugation and degradation > abscisic acid hydroxylase (3)
